Organism: Setaria viridis
Source: MapMan bin assignment (PLAZA 5.0)

Genes assigned to this bin (8):
LOC117838076, LOC117838077, LOC117839666, LOC117842156, LOC117843294, LOC117843295, LOC117843615, Sevir.9G060800

MapMan bin: Phytohormone action > abscisic acid > biosynthesis > abscisic aldehyde oxidase
Identifier: 11.1.1.7
Parent bin: Phytohormone action > abscisic acid > biosynthesis
